A KEGG organism pathway
Organism: Chryseobacterium chendengshani (Prokaryotes > Bacteria > Bacteroidota > Chryseobacterium)
Derived from the reference map by orthology, which does not show that the pathway is active here.
Only part of this genome's gene assignments is listed here.

Genes
- K0U91_13835: mevalonate kinase [K00869; EC 2.7.1.36]
- K0U91_05300: superoxide dismutase [K04564; EC 1.15.1.1]

Name of this pathway: Peroxisome - Chryseobacterium chendengshani
KEGG pathway cchn04146
Class: Cellular Processes > Transport and catabolism
